Organism: Malus domestica
Source: PlantRegMap
Method: promoter scan with the factor's binding motif, no further support

Genes with the motif in their promoter (1279):
MDP0000000999, MDP0000003459, MDP0000020140, MDP0000043339, MDP0000081043, MDP0000087841, MDP0000088428, MDP0000118804, MDP0000118868, MDP0000118890, MDP0000118949, MDP0000119129, MDP0000119364, MDP0000119750, MDP0000119926, MDP0000119965, MDP0000120211, MDP0000120315, MDP0000120387, MDP0000120486, MDP0000120878, MDP0000120977, MDP0000121615, MDP0000121723, MDP0000121756,
MDP0000122154, MDP0000122305, MDP0000122616, MDP0000122734, MDP0000122842, MDP0000122917, MDP0000123241, MDP0000123797, MDP0000123825, MDP0000124481, MDP0000124491, MDP0000124617, MDP0000124940, MDP0000125300, MDP0000125644, MDP0000125959, MDP0000126232, MDP0000126331, MDP0000126344, MDP0000126718, MDP0000126728, MDP0000127732, MDP0000127858, MDP0000127915, MDP0000127923,
MDP0000128052, MDP0000128223, MDP0000128251, MDP0000128372, MDP0000128576, MDP0000129272, MDP0000129600, MDP0000129830, MDP0000129942, MDP0000130014, MDP0000130987, MDP0000130988, MDP0000131051, MDP0000131205, MDP0000131317, MDP0000131322, MDP0000131548, MDP0000131913, MDP0000132429, MDP0000132819, MDP0000133195, MDP0000133922, MDP0000134250, MDP0000134611, MDP0000135007,
MDP0000135152, MDP0000135386, MDP0000136030, MDP0000136177, MDP0000136383, MDP0000136455, MDP0000136479, MDP0000136653, MDP0000136844, MDP0000137042, MDP0000137294, MDP0000137627, MDP0000137929, MDP0000138103, MDP0000138172, MDP0000138196, MDP0000138424, MDP0000138436, MDP0000138640, MDP0000138914, MDP0000139083, MDP0000139433, MDP0000139968, MDP0000140460, MDP0000140798,
MDP0000140823, MDP0000141005, MDP0000141770, MDP0000141863, MDP0000141986, MDP0000142743, MDP0000142895, MDP0000143334, MDP0000143473, MDP0000143633, MDP0000143706, MDP0000143829, MDP0000143983, MDP0000144115, MDP0000144737, MDP0000145440, MDP0000145452, MDP0000145547, MDP0000145643, MDP0000146033, MDP0000146076, MDP0000146278, MDP0000146334, MDP0000146449, MDP0000146514,
MDP0000146624, MDP0000146645, MDP0000146868, MDP0000147908, MDP0000148000, MDP0000148177, MDP0000148432, MDP0000149254, MDP0000149303, MDP0000149385, MDP0000149531, MDP0000150162, MDP0000150466, MDP0000150868, MDP0000151008, MDP0000151227, MDP0000151547, MDP0000151746, MDP0000151864, MDP0000151958, MDP0000152128, MDP0000152511, MDP0000153733, MDP0000153978, MDP0000154263,
MDP0000154346, MDP0000154543, MDP0000154692, MDP0000154861, MDP0000155054, MDP0000155105, MDP0000155181, MDP0000155219, MDP0000155448, MDP0000155667, MDP0000156606, MDP0000156683, MDP0000156742, MDP0000156770, MDP0000157740, MDP0000157852, MDP0000157864, MDP0000157886, MDP0000158584, MDP0000158708, MDP0000158745, MDP0000158995, MDP0000159058, MDP0000159140, MDP0000159273,
MDP0000159311, MDP0000159742, MDP0000160635, MDP0000160802, MDP0000161016, MDP0000161311, MDP0000161615, MDP0000161691, MDP0000162099, MDP0000162215, MDP0000162482, MDP0000162628, MDP0000162900, MDP0000163120, MDP0000163943, MDP0000164086, MDP0000164138, MDP0000164249, MDP0000164282, MDP0000164489, MDP0000164706, MDP0000164799, MDP0000164832, MDP0000164953, MDP0000164979,
MDP0000164995, MDP0000165210, MDP0000165382, MDP0000165473, MDP0000165724, MDP0000165791, MDP0000165841, MDP0000166085, MDP0000166124, MDP0000166271, MDP0000166743, MDP0000166796, MDP0000166808, MDP0000167194, MDP0000167228, MDP0000167253, MDP0000167291, MDP0000167308, MDP0000167376, MDP0000167824, MDP0000167933, MDP0000168167, MDP0000168540, MDP0000168631, MDP0000168681,
MDP0000168894, MDP0000169487, MDP0000169680, MDP0000169798, MDP0000170419, MDP0000170450, MDP0000170739, MDP0000170973, MDP0000171230, MDP0000171241, MDP0000171691, MDP0000171695, MDP0000171728, MDP0000171759, MDP0000171951, MDP0000172108, MDP0000173014, MDP0000173290, MDP0000174248, MDP0000174639, MDP0000174715, MDP0000174784, MDP0000175142, MDP0000175199, MDP0000175420,
MDP0000175504, MDP0000175968, MDP0000176449, MDP0000176476, MDP0000176615, MDP0000176658, MDP0000176729, MDP0000176750, MDP0000177055, MDP0000177301, MDP0000177956, MDP0000178452, MDP0000178529, MDP0000179181, MDP0000179417, MDP0000179500, MDP0000180215, MDP0000180373, MDP0000180803, MDP0000180993, MDP0000181506, MDP0000181621, MDP0000181827, MDP0000181929, MDP0000182151,
MDP0000182776, MDP0000182825, MDP0000183297, MDP0000183342, MDP0000184304, MDP0000184324, MDP0000184728, MDP0000184815, MDP0000184940, MDP0000184960, MDP0000185491, MDP0000185723, MDP0000186040, MDP0000186193, MDP0000186236, MDP0000186315, MDP0000186546, MDP0000186614, MDP0000186806, MDP0000186886, MDP0000186994, MDP0000187332, MDP0000187493, MDP0000187678, MDP0000188101,
MDP0000188164, MDP0000188724, MDP0000188879, MDP0000188935, MDP0000189013, MDP0000189388, MDP0000189416, MDP0000189617, MDP0000189619, MDP0000189656, MDP0000189695, MDP0000189783, MDP0000189841, MDP0000190093, MDP0000190115, MDP0000190173, MDP0000190359, MDP0000190460, MDP0000190490, MDP0000190580, MDP0000191154, MDP0000191435, MDP0000191457, MDP0000191994, MDP0000192342,
MDP0000192786, MDP0000193219, MDP0000193651, MDP0000193840, MDP0000193985, MDP0000194056, MDP0000194793, MDP0000195108, MDP0000195285, MDP0000195382, MDP0000195437, MDP0000195467, MDP0000195559, MDP0000195858, MDP0000196263, MDP0000196373, MDP0000196430, MDP0000196470, MDP0000196553, MDP0000196800, MDP0000196883, MDP0000197022, MDP0000197322, MDP0000197343, MDP0000197416,
MDP0000197469, MDP0000197501, MDP0000197596, MDP0000197695, MDP0000197828, MDP0000197874, MDP0000198026, MDP0000198072, MDP0000198111, MDP0000198466, MDP0000198613, MDP0000198708, MDP0000199002, MDP0000199116, MDP0000199257, MDP0000199371, MDP0000199467, MDP0000199927, MDP0000200164, MDP0000200924, MDP0000201129, MDP0000201315, MDP0000201796, MDP0000202473, MDP0000202555,
MDP0000202792, MDP0000203014, MDP0000203274, MDP0000203495, MDP0000203685, MDP0000203726, MDP0000203813, MDP0000203815, MDP0000204954, MDP0000205111, MDP0000205384, MDP0000205772, MDP0000205955, MDP0000206005, MDP0000206092, MDP0000206198, MDP0000206966, MDP0000207199, MDP0000207215, MDP0000207407, MDP0000207830, MDP0000207937, MDP0000207964, MDP0000208082, MDP0000208088,
MDP0000208496, MDP0000208752, MDP0000208822, MDP0000208905, MDP0000208913, MDP0000208929, MDP0000208958, MDP0000209081, MDP0000209088, MDP0000209427, MDP0000210355, MDP0000210897, MDP0000211593, MDP0000211728, MDP0000212207, MDP0000212339, MDP0000212463, MDP0000212523, MDP0000212739, MDP0000213057, MDP0000213240, MDP0000213348, MDP0000213948, MDP0000214087, MDP0000214111,
MDP0000214714, MDP0000214727, MDP0000215062, MDP0000215167, MDP0000215901, MDP0000216295, MDP0000216333, MDP0000216487, MDP0000216852, MDP0000217023, MDP0000217124, MDP0000217362, MDP0000218254, MDP0000218268, MDP0000218643, MDP0000218831, MDP0000219296, MDP0000219532, MDP0000219593, MDP0000220028, MDP0000220200, MDP0000220433, MDP0000221147, MDP0000221160, MDP0000221603,
MDP0000222097, MDP0000222118, MDP0000222186, MDP0000222384, MDP0000222443, MDP0000222474, MDP0000222510, MDP0000222743, MDP0000222909, MDP0000222925, MDP0000223771, MDP0000223799, MDP0000223828, MDP0000223924, MDP0000224017, MDP0000225211, MDP0000225397, MDP0000226104, MDP0000226799, MDP0000226842, MDP0000227189, MDP0000227344, MDP0000227465, MDP0000227626, MDP0000227870,
MDP0000228481, MDP0000228735, MDP0000229128, MDP0000229238, MDP0000229913, MDP0000230247, MDP0000230504, MDP0000230812, MDP0000231130, MDP0000231324, MDP0000231565, MDP0000231800, MDP0000232307, MDP0000232309, MDP0000232524, MDP0000232760, MDP0000232804, MDP0000233192, MDP0000233226, MDP0000234809, MDP0000234834, MDP0000234928, MDP0000235065, MDP0000235176, MDP0000235302,
MDP0000235438, MDP0000235446, MDP0000235483, MDP0000235501, MDP0000235628, MDP0000236799, MDP0000236851, MDP0000236867, MDP0000236977, MDP0000237125, MDP0000237812, MDP0000237938, MDP0000238779, MDP0000239024, MDP0000239646, MDP0000239687, MDP0000239697, MDP0000240039, MDP0000240081, MDP0000240184, MDP0000241084, MDP0000241543, MDP0000241545, MDP0000241622, MDP0000241634,
MDP0000241635, MDP0000241811, MDP0000242072, MDP0000242107, MDP0000242830, MDP0000242876, MDP0000243243, MDP0000243278, MDP0000243377, MDP0000243425, MDP0000243895, MDP0000244081, MDP0000244330, MDP0000244568, MDP0000244678, MDP0000245076, MDP0000245330, MDP0000245483, MDP0000245999, MDP0000246749, MDP0000247172, MDP0000247970, MDP0000248159, MDP0000248170, MDP0000248409,
MDP0000249046, MDP0000249059, MDP0000249252, MDP0000249354, MDP0000249811, MDP0000250146, MDP0000250943, MDP0000250967, MDP0000251173, MDP0000251298, MDP0000251357, MDP0000251454, MDP0000251499, MDP0000251652, MDP0000251812, MDP0000252008, MDP0000252232, MDP0000252446, MDP0000252597, MDP0000252703, MDP0000254260, MDP0000254944, MDP0000255111, MDP0000255344, MDP0000255452,
MDP0000255770, MDP0000256625, MDP0000256892, MDP0000257019, MDP0000257330, MDP0000257501, MDP0000257557, MDP0000257583, MDP0000257608, MDP0000257938, MDP0000257983, MDP0000258482, MDP0000258504, MDP0000259584, MDP0000260813, MDP0000261073, MDP0000261484, MDP0000261627, MDP0000261674, MDP0000261720, MDP0000261922, MDP0000261946, MDP0000262032, MDP0000263392, MDP0000263877,
MDP0000264119, MDP0000264469, MDP0000264683, MDP0000264804, MDP0000264809, MDP0000264931, MDP0000264993, MDP0000265157, MDP0000265177, MDP0000265601, MDP0000265782, MDP0000266061, MDP0000266156, MDP0000266694, MDP0000267404, MDP0000267498, MDP0000268288, MDP0000268316, MDP0000268855, MDP0000268860, MDP0000268910, MDP0000268941, MDP0000269091, MDP0000269352, MDP0000269390,
MDP0000269483, MDP0000269988, MDP0000270233, MDP0000271176, MDP0000271256, MDP0000271337, MDP0000271360, MDP0000271479, MDP0000271781, MDP0000271809, MDP0000272100, MDP0000272120, MDP0000272540, MDP0000272542, MDP0000272952, MDP0000272992, MDP0000273603, MDP0000273608, MDP0000273669, MDP0000274390, MDP0000274955, MDP0000275331, MDP0000275405, MDP0000275411, MDP0000275454,
MDP0000275455, MDP0000275571, MDP0000276683, MDP0000277011, MDP0000277122, MDP0000277205, MDP0000277957, MDP0000278373, MDP0000278907, MDP0000278984, MDP0000279591, MDP0000279778, MDP0000280595, MDP0000280704, MDP0000280824, MDP0000280898, MDP0000280910, MDP0000281065, MDP0000281291, MDP0000281352, MDP0000281471, MDP0000281481, MDP0000281501, MDP0000282034, MDP0000282062,
MDP0000282118, MDP0000282863, MDP0000282946, MDP0000283477, MDP0000283678, MDP0000283843, MDP0000283845, MDP0000284073, MDP0000284220, MDP0000284705, MDP0000285475, MDP0000285560, MDP0000285679, MDP0000285756, MDP0000287039, MDP0000287066, MDP0000288481, MDP0000288685, MDP0000288741, MDP0000288959, MDP0000289562, MDP0000289625, MDP0000289822, MDP0000290148, MDP0000290205,
MDP0000290546, MDP0000290671, MDP0000290737, MDP0000291398, MDP0000291474, MDP0000291747, MDP0000291831, MDP0000291899, MDP0000292079, MDP0000292167, MDP0000292431, MDP0000292556, MDP0000292674, MDP0000292882, MDP0000292896, MDP0000293119, MDP0000293124, MDP0000293203, MDP0000293205, MDP0000293368, MDP0000293492, MDP0000293582, MDP0000293854, MDP0000293857, MDP0000294034,
MDP0000294428, MDP0000294529, MDP0000295085, MDP0000295297, MDP0000295396, MDP0000295793, MDP0000296050, MDP0000296163, MDP0000296528, MDP0000296641, MDP0000297007, MDP0000297364, MDP0000297417, MDP0000297811, MDP0000298042, MDP0000298208, MDP0000298214, MDP0000298216, MDP0000298409, MDP0000299541, MDP0000299975, MDP0000300670, MDP0000300955, MDP0000301441, MDP0000301464,
MDP0000301602, MDP0000302115, MDP0000302145, MDP0000302471, MDP0000302593, MDP0000302688, MDP0000303074, MDP0000303427, MDP0000303430, MDP0000303463, MDP0000303483, MDP0000303528, MDP0000303626, MDP0000303699, MDP0000303782, MDP0000303794, MDP0000304252, MDP0000304595, MDP0000304945, MDP0000305229, MDP0000306626, MDP0000306672, MDP0000306783, MDP0000306808, MDP0000307089,
MDP0000307465, MDP0000308310, MDP0000308444, MDP0000308498, MDP0000308559, MDP0000308576, MDP0000309557, MDP0000309575, MDP0000309643, MDP0000309774, MDP0000310202, MDP0000310425, MDP0000310572, MDP0000310650, MDP0000311023, MDP0000311458, MDP0000311705, MDP0000312054, MDP0000312526, MDP0000312773, MDP0000312806, MDP0000313080, MDP0000313480, MDP0000313590, MDP0000313619,
MDP0000314219, MDP0000314326, MDP0000314435, MDP0000314465, MDP0000314673, MDP0000314763, MDP0000315122, MDP0000315892, MDP0000316084, MDP0000316239, MDP0000316534, MDP0000316701, MDP0000316791, MDP0000316890, MDP0000317249, MDP0000317352, MDP0000317368, MDP0000317635, MDP0000318031, MDP0000318055, MDP0000318184, MDP0000318565, MDP0000318911, MDP0000319171, MDP0000319226,
MDP0000319456, MDP0000319550, MDP0000319681, MDP0000320080, MDP0000320213, MDP0000320460, MDP0000320566, MDP0000320726, MDP0000320982, MDP0000321322, MDP0000321564, MDP0000322116, MDP0000322171, MDP0000322261, MDP0000322282, MDP0000322294, MDP0000322319, MDP0000322548, MDP0000323076, MDP0000323291, MDP0000323296, MDP0000323950, MDP0000325078, MDP0000325082, MDP0000325693,
MDP0000325851, MDP0000326360, MDP0000328790, MDP0000331388, MDP0000332832, MDP0000333059, MDP0000333317, MDP0000333718, MDP0000333990, MDP0000334769, MDP0000335197, MDP0000336313, MDP0000336764, MDP0000337714, MDP0000337931, MDP0000338141, MDP0000338528, MDP0000339087, MDP0000339509, MDP0000340416, MDP0000342074, MDP0000342589, MDP0000343575, MDP0000344684, MDP0000344750,
MDP0000344825, MDP0000345669, MDP0000346492, MDP0000347017, MDP0000348203, MDP0000349147, MDP0000349724, MDP0000350060, MDP0000352480, MDP0000354030, MDP0000354328, MDP0000354383, MDP0000354463, MDP0000356879, MDP0000357863, MDP0000358059, MDP0000359259, MDP0000359698, MDP0000359891, MDP0000360837, MDP0000362150, MDP0000362505, MDP0000363002, MDP0000363176, MDP0000364589,
MDP0000365521, MDP0000365600, MDP0000366568, MDP0000367711, MDP0000367827, MDP0000368050, MDP0000368178, MDP0000368720, MDP0000370964, MDP0000371858, MDP0000372663, MDP0000372904, MDP0000379904, MDP0000380952, MDP0000381514, MDP0000382050, MDP0000383372, MDP0000389745, MDP0000392051, MDP0000392154, MDP0000395089, MDP0000396030, MDP0000396348, MDP0000397367, MDP0000398093,
MDP0000398785, MDP0000399053, MDP0000400366, MDP0000402536, MDP0000402780, MDP0000403030, MDP0000404594, MDP0000405010, MDP0000407755, MDP0000408730, MDP0000410353, MDP0000411365, MDP0000412799, MDP0000413935, MDP0000417617, MDP0000418416, MDP0000421526, MDP0000422652, MDP0000422760, MDP0000423113, MDP0000424218, MDP0000424752, MDP0000425185, MDP0000426070, MDP0000427068,
MDP0000427640, MDP0000428199, MDP0000430422, MDP0000431925, MDP0000432746, MDP0000432855, MDP0000432871, MDP0000434420, MDP0000434703, MDP0000436414, MDP0000438424, MDP0000439151, MDP0000440829, MDP0000440914, MDP0000442083, MDP0000442374, MDP0000443290, MDP0000446336, MDP0000446914, MDP0000448625, MDP0000448799, MDP0000452677, MDP0000453068, MDP0000453695, MDP0000459281,
MDP0000459918, MDP0000462149, MDP0000464755, MDP0000465593, MDP0000465727, MDP0000466683, MDP0000469046, MDP0000479856, MDP0000481989, MDP0000486532, MDP0000486646, MDP0000488176, MDP0000488206, MDP0000489886, MDP0000491212, MDP0000493154, MDP0000493602, MDP0000494005, MDP0000495467, MDP0000495592, MDP0000496027, MDP0000498039, MDP0000499050, MDP0000500806, MDP0000501816,
MDP0000504024, MDP0000504742, MDP0000505184, MDP0000506265, MDP0000506346, MDP0000506753, MDP0000509104, MDP0000509428, MDP0000511642, MDP0000513356, MDP0000520325, MDP0000522839, MDP0000523096, MDP0000523361, MDP0000525641, MDP0000526864, MDP0000528363, MDP0000528666, MDP0000535190, MDP0000535555, MDP0000538897, MDP0000541606, MDP0000543161, MDP0000543224, MDP0000545323,
MDP0000546892, MDP0000548065, MDP0000548066, MDP0000549598, MDP0000550122, MDP0000553953, MDP0000559733, MDP0000562934, MDP0000563232, MDP0000566066, MDP0000567896, MDP0000569551, MDP0000570186, MDP0000573842, MDP0000574053, MDP0000574524, MDP0000576126, MDP0000578464, MDP0000579910, MDP0000580574, MDP0000585735, MDP0000586302, MDP0000587794, MDP0000592420, MDP0000592603,
MDP0000595265, MDP0000597792, MDP0000598249, MDP0000599934, MDP0000600015, MDP0000601364, MDP0000604464, MDP0000604702, MDP0000607364, MDP0000607841, MDP0000609421, MDP0000613324, MDP0000613960, MDP0000614207, MDP0000614851, MDP0000617024, MDP0000617526, MDP0000617984, MDP0000618296, MDP0000621193, MDP0000622758, MDP0000623991, MDP0000626146, MDP0000626322, MDP0000628470,
MDP0000628580, MDP0000630500, MDP0000631455, MDP0000640144, MDP0000642253, MDP0000643331, MDP0000643702, MDP0000644076, MDP0000645893, MDP0000647255, MDP0000647569, MDP0000651885, MDP0000655939, MDP0000656080, MDP0000656111, MDP0000656448, MDP0000656640, MDP0000661864, MDP0000661960, MDP0000662684, MDP0000663105, MDP0000666604, MDP0000670257, MDP0000674429, MDP0000675805,
MDP0000677910, MDP0000681131, MDP0000682771, MDP0000682858, MDP0000684656, MDP0000685137, MDP0000686790, MDP0000687873, MDP0000688645, MDP0000690963, MDP0000692523, MDP0000692824, MDP0000700383, MDP0000700875, MDP0000701756, MDP0000702024, MDP0000702868, MDP0000704217, MDP0000704324, MDP0000704672, MDP0000707372, MDP0000707712, MDP0000711195, MDP0000715346, MDP0000715912,
MDP0000716315, MDP0000717184, MDP0000717305, MDP0000719094, MDP0000724585, MDP0000725197, MDP0000726192, MDP0000730595, MDP0000731039, MDP0000732600, MDP0000733746, MDP0000734523, MDP0000737861, MDP0000738458, MDP0000740024, MDP0000741412, MDP0000742467, MDP0000744552, MDP0000744777, MDP0000744778, MDP0000744798, MDP0000747069, MDP0000747141, MDP0000750612, MDP0000753730,
MDP0000754682, MDP0000757203, MDP0000757641, MDP0000759060, MDP0000759587, MDP0000759666, MDP0000764262, MDP0000764996, MDP0000765411, MDP0000765473, MDP0000766375, MDP0000766705, MDP0000767260, MDP0000767471, MDP0000769681, MDP0000771253, MDP0000773033, MDP0000778477, MDP0000779899, MDP0000780887, MDP0000781875, MDP0000782078, MDP0000782733, MDP0000784269, MDP0000784807,
MDP0000785961, MDP0000787842, MDP0000789750, MDP0000791550, MDP0000794656, MDP0000795354, MDP0000800581, MDP0000801284, MDP0000808687, MDP0000812195, MDP0000812208, MDP0000812329, MDP0000812407, MDP0000813716, MDP0000815242, MDP0000815354, MDP0000817733, MDP0000817734, MDP0000821299, MDP0000821699, MDP0000822540, MDP0000822659, MDP0000825981, MDP0000826328, MDP0000827452,
MDP0000828459, MDP0000833759, MDP0000835917, MDP0000837006, MDP0000837936, MDP0000838431, MDP0000840909, MDP0000842096, MDP0000844128, MDP0000844208, MDP0000844367, MDP0000845392, MDP0000845882, MDP0000846800, MDP0000849519, MDP0000849784, MDP0000850418, MDP0000853813, MDP0000854535, MDP0000855651, MDP0000855694, MDP0000859313, MDP0000860098, MDP0000861026, MDP0000863899,
MDP0000864406, MDP0000870155, MDP0000870290, MDP0000871403, MDP0000871982, MDP0000874020, MDP0000875752, MDP0000875863, MDP0000877582, MDP0000877654, MDP0000878181, MDP0000878771, MDP0000880462, MDP0000881502, MDP0000882432, MDP0000883805, MDP0000886002, MDP0000888832, MDP0000889414, MDP0000889660, MDP0000892057, MDP0000894344, MDP0000895313, MDP0000895386, MDP0000897416,
MDP0000899294, MDP0000900004, MDP0000902262, MDP0000903428, MDP0000906098, MDP0000907275, MDP0000907333, MDP0000910837, MDP0000913958, MDP0000914180, MDP0000915522, MDP0000918098, MDP0000919694, MDP0000920400, MDP0000921813, MDP0000922136, MDP0000923711, MDP0000924812, MDP0000925859, MDP0000931223, MDP0000932255, MDP0000932456, MDP0000933141, MDP0000941890, MDP0000942737,
MDP0000944177, MDP0000950137, MDP0000951501, MDP0000951638

Regulon: MDP0000129357 targets
